# Bacterial chemotaxis - Leminorella grimontii
KEGG pathway lgb02030
Organism: Leminorella grimontii (Prokaryotes > Bacteria > Enterobacteria > Leminorella)
Projected from a reference pathway through KEGG orthologs, so not all of it need apply to this organism.
Only part of this genome's gene assignments is listed here.
Class: Cellular Processes > Cell motility

## Interactions and regulation (reference wiring, genes placed by orthology)
* D-Ribose activates rbsB.

## Genes
* motA (V8L73_00765): chemotaxis protein MotA [K02556]
* lafU (V8L73_00770): chemotaxis protein MotB [K02557]
* rbsB (V8L73_16830): ribose transport system substrate-binding protein [K10439]
